GDP-mannose metabolism

Organism: Arachis duranensis
Source: Plant Reactome R-ADU-1119628

Inferred computationally, by protein orthology, from the curated rice pathway; names of forms and residue numbers follow that pathway's proteins.

Parent pathway: Carbohydrate metabolism

Steps in order:

Reaction 1: Mannokinase
Equation: Man + ATP -> Man6P + ADP
Compartment: cytosol
Catalysed by: Homologues of hexokinase 3 (LOC_OS01G71320), mannokinase activity (EC 2.7.1.7)
Where:
  Man = D-mannopyranose
  Man6P = D-mannopyranose 6-phosphate(2-)
  Homologues of hexokinase 3 (LOC_OS01G71320) = any of Aradu.F7LJA, Aradu.2J678
Leads to: step 3, step 2
Leads on, in another pathway, to: mannose-6-phosphate->fructose-6-phosphate (in Mannose degradation)

Reaction 2: Conversion of F6P to M6P
Equation: Fru(6)P -> Man6P
Compartment: cytosol
Catalysed by: Aradu.3D1M6, mannose-6-phosphate isomerase activity (EC 5.3.1.8)
Where:
  Fru(6)P = beta-D-fructofuranose 6-phosphate(2-)
Follows, from another pathway: Conversion of G6P to F6P (in Ascorbate biosynthesis)
Leads to: step 3

Reaction 3: Conversion of M6P to M1P
Equation: Man6P -> alpha-D-mannose 1-phosphate
Compartment: cytosol
Catalysed by: Homologues of phosphomannomutase, phosphomannomutase activity (EC 5.4.2.8)
Where:
  Homologues of phosphomannomutase = any of Aradu.2XF2V, Aradu.XNJ7V
Leads on, in another pathway, to: Conversion of M1P to GDP-mannose (in Ascorbate biosynthesis)

Members (5): Aradu.2J678, Aradu.2XF2V, Aradu.3D1M6, Aradu.F7LJA, Aradu.XNJ7V